Organism: Komagataeibacter xylinus. Proteins placed by automatic annotation (unreviewed entries).

Member: thymidylate synthase (FAD) (EC 2.1.1.148). Genes: thyX (CFR75_10735, A0A318PKB6)
  dUMP + (6R)-5,10-methylene-5,6,7,8-tetrahydrofolate + NADPH + H(+) = dTMP + (6S)-5,6,7,8-tetrahydrofolate + NADP(+) [RHEA:29043]

Pathway: dTTP biosynthesis (pyrimidine metabolism) in Komagataeibacter xylinus.
